Pathway: C-type lectin receptor signaling pathway - Carettochelys insculpta (pitted-shelled turtle)
KEGG pathway ciz04625
Organism: Carettochelys insculpta (pitted-shelled turtle) (Eukaryotes > Animals > Reptiles > Testudines)
The steps and any description are KEGG's general ones. This genome's genes are matched to them by orthology.
Only part of this genome's gene assignments is listed here.
Class: Organismal Systems > Immune system

Interactions and regulation (reference wiring, genes placed by orthology):
- LSP1 indirectly activates HRAS group (HRAS, KRAS, NRAS, MRAS, RRAS2, RRAS, 142024355 [KRAS]) by phosphorylation.
- HRAS group activates RAF1.
- RAF1 activates RELA by phosphorylation.
- RELA induces expression of IL12A/IL12B.
- Calcium cation activates CALML6 group (CALML6, CALM2, CALM1, CALML4, CALM3, 142007540 [CALM], 142010479 [CALM], 142018823 [CALM]).
- CALML6 group activates PPP3CC group (PPP3CC, PPP3CA, PPP3CB, PPP3R1).
- PPP3CC group activates NFATC1 group (NFATC1, NFATC2, NFATC3, NFATC4) by dephosphorylation.
- The complex of 142014808 [NLRP3]/142014811 [NLRP3] + 142015183 [PYCARD] activates 142023131 [CASP1].
- NFATC1 group induces expression of IL10, EGR2 and PTGS2.
- D-Mannose activates 142003040 [CLEC4L_M]/142003214 [CLEC4L_M].
- 142003040 [CLEC4L_M]/142003214 [CLEC4L_M] binds LSP1.
- LSP1 binds ARHGEF12.
- LSP1 indirectly activates SRC.
- ARHGEF12 activates HRAS group and RHOA/142025092 [RHOA].
- RHOA/142025092 [RHOA] indirectly activates PAK1.
- PAK1 activates RAF1 by phosphorylation.
- RAF1 binds KSR1 and PLK3.
- RELA binds NFKB1.
- SRC activates RAF1 by phosphorylation.
- FCER1G binds SYK.
- SYK activates CARD9.
- CARD9 binds BCL10.
- CBLB inhibits SYK by ubiquitination.
- SYK activates PLCG2.
- SYK binds PTPN11/142001007 [PTPN11].
- SYK indirectly activates MAP3K14 by phosphorylation.
- PLCG2 activates D-myo-Inositol 1,4,5-trisphosphate and Diacylglycerol.
- D-myo-Inositol 1,4,5-trisphosphate activates ITPR1/ITPR2.
- MAP3K14 activates 142015986 [IKBKA] by phosphorylation.
- 142015986 [IKBKA] activates NFKB2 by phosphorylation.
- PRKCD activates MAPK1.
- PRKCD activates CARD9 by phosphorylation.
- MAPK1 indirectly activates Hydrogen peroxide/Hydroxyl radical.
- Hydrogen peroxide/Hydroxyl radical activates 142014808 [NLRP3]/142014811 [NLRP3].
- 142014808 [NLRP3]/142014811 [NLRP3] binds 142015183 [PYCARD].
- The complex of CARD9 + BCL10 activates the complex of IKBKG + IKBKB/142015986 [IKBKA], MAPK13 group (MAPK13, MAPK14, MAPK11, MAPK12), MAPK10/MAPK8/MAPK9 and MAPK1.
- MAPK1 activates JUN by phosphorylation.
- MAPK10/MAPK8/MAPK9 activates JUN by phosphorylation.
- MAPK13 group activates JUN by phosphorylation.
- The complex of IKBKG + IKBKB/142015986 [IKBKA] phosphorylates NFKBIA.
- NFKBIA dissociates from the complex of NFKB1 + RELA.
- The complex of CARD9 + BCL10 activates CASP8, the complex of IKBKG + IKBKB/142015986 [IKBKA], MAPK13 group, MAPK10/MAPK8/MAPK9 and MAPK1.
- CASP8 binds 142015183 [PYCARD].
- The complex of IKBKG + IKBKB/142015986 [IKBKA] phosphorylates NFKBIA.
- NFKBIA dissociates from the complex of NFKB1 + RELA.
- IKBKG binds IKBKB/142015986 [IKBKA].
- JUN induces expression of IL12A/IL12B.
- The complex of NFKB1 + RELA induces expression of TNF, IL6, IL12A/IL12B and IL10.
- L-Fucose activates 142003040 [CLEC4L_M]/142003214 [CLEC4L_M].
- LSP1 binds IKBKE and CYLD/142004736 [CYLD]/142009087 [CYLD].
- IKBKE activates STAT1 by phosphorylation.
- IKBKE inhibits CYLD/142004736 [CYLD]/142009087 [CYLD] by phosphorylation.
- CYLD/142004736 [CYLD]/142009087 [CYLD] inhibits BCL3.
- MAPKAPK2 activates LSP1 by phosphorylation.
- The complex of NFKB1 + RELA induces expression of IL6, IL10 and IL12A/IL12B.
- IRF9 binds STAT1.
- STAT1 binds STAT2.
- The complex of NFKB1 + RELA induces expression of IL6 and TNF.
- The complex of STAT2 + STAT1 + IRF9 induces expression of IL17D.
- Mycobacterial trehalose dimycolate activates 142005953 [CLEC4D]/142007109 [CLEC4D].
- 142005953 [CLEC4D]/142007109 [CLEC4D] binds FCER1G.
- The complex of CARD9 + BCL10 activates the complex of IKBKG + IKBKB/142015986 [IKBKA].
- The complex of CARD9 + BCL10 indirectly activates PIK3CA group (PIK3CA, PIK3CB, PIK3CD, PIK3R2, PIK3R1, PIK3R3).
- PIK3CA group indirectly activates AKT3/AKT1/AKT2.
- AKT3/AKT1/AKT2 activates MDM2 by phosphorylation.
- The complex of IKBKG + IKBKB/142015986 [IKBKA] phosphorylates NFKBIA.
- NFKBIA dissociates from the complex of NFKB1 + RELA.
- MDM2 binds IRF1.
- BCL3 binds NFKB1.
- The complex of BCL3 + NFKB1 induces expression of IL10 and 142020863 [CCL17].
- The complex of BCL3 + NFKB1 represses expression of IL6 and IL12A/IL12B.
- The complex of MDM2 + IRF1 represses expression of IL12A/IL12B.
- Rhodocytin activates 142020354 [CLEC1B].
- 142020354 [CLEC1B] binds SYK.
- FCER1G binds 142005953 [CLEC4D]/142007109 [CLEC4D].
- The complex of CARD9 + BCL10 activates the complex of IKBKG + IKBKB/142015986 [IKBKA].
- NFKB1 binds RELA.
- The complex of NFKB1 + RELA induces expression of IL6 and IL12A/IL12B.
- NFATC1 group induces expression of IL17D.

Genes:
- PIK3CA (142018163): (RefSeq) phosphatidylinositol 4,5-bisphosphate 3-kinase catalytic subunit alpha isoform [K00922; EC 2.7.1.153]
- PIK3CB (142018487): (RefSeq) phosphatidylinositol 4,5-bisphosphate 3-kinase catalytic subunit beta isoform isoform X1 [K00922; EC 2.7.1.153]
- PIK3CD (142025585): (RefSeq) phosphatidylinositol 4,5-bisphosphate 3-kinase catalytic subunit delta isoform isoform X1 [K00922; EC 2.7.1.153]
- 142023131: caspase-1-like [K01370; EC 3.4.22.36]
- CALML6 (142000999): calmodulin [K02183]
- 142007540: calmodulin [K02183]
- 142010479: calmodulin [K02183]
- CALM2 (142010968): calmodulin [K02183]
- CALM1 (142014293): calmodulin [K02183]
- 142018823: calmodulin [K02183]
- CALML4 (142019653): calmodulin [K02183]
- CALM3 (142024362): calmodulin [K02183]
- NFKB1 (142012757): nuclear factor NF-kappa-B p105 subunit [K02580]
- PIK3R2 (142002235): phosphoinositide-3-kinase regulatory subunit alpha/beta/delta [K02649]
- PIK3R1 (142013729): phosphoinositide-3-kinase regulatory subunit alpha/beta/delta [K02649]
- PIK3R3 (142018031): phosphoinositide-3-kinase regulatory subunit alpha/beta/delta [K02649]
- HRAS (142014000): GTPase HRas [K02833]
- TNF (142025151): tumor necrosis factor superfamily, member 2 [K03156]
- PPP3CC (142004402): (RefSeq) serine\/threonine-protein phosphatase 2B catalytic subunit gamma isoform isoform X1 [K04348; EC 3.1.3.16]
- PPP3CA (142012759): (RefSeq) protein phosphatase 3 catalytic subunit alpha isoform X1 [K04348; EC 3.1.3.16]
- PPP3CB (142015836): (RefSeq) serine\/threonine-protein phosphatase 2B catalytic subunit beta isoform isoform X1 [K04348; EC 3.1.3.16]
- RAF1 (142019353): (RefSeq) RAF proto-oncogene serine\/threonine-protein kinase isoform X1 [K04366; EC 2.7.11.1]
- MAPK1 (142022849): (RefSeq) mitogen-activated protein kinase 1 [K04371; EC 2.7.11.24]
- CASP8 (142016660): (RefSeq) caspase-8 isoform X1 [K04398; EC 3.4.22.61]
- PAK1 (142003866): (RefSeq) serine\/threonine-protein kinase PAK 1 [K04409; EC 2.7.11.1]
- MAPK10 (142012158): (RefSeq) mitogen-activated protein kinase 10 isoform X1 [K04440; EC 2.7.11.24]
- MAPK8 (142015932): (RefSeq) mitogen-activated protein kinase 8 isoform X1 [K04440; EC 2.7.11.24]
- MAPK9 (142021321): (RefSeq) mitogen-activated protein kinase 9 isoform X1 [K04440; EC 2.7.11.24]
- MAPK13 (142002000): (RefSeq) mitogen-activated protein kinase 13 [K04441; EC 2.7.11.24]
- MAPK14 (142002001): (RefSeq) mitogen-activated protein kinase 14 isoform X1 [K04441; EC 2.7.11.24]
- MAPK11 (142023900): (RefSeq) mitogen-activated protein kinase 11 isoform X1 [K04441; EC 2.7.11.24]
- MAPK12 (142023913): (RefSeq) mitogen-activated protein kinase 12 isoform X1 [K04441; EC 2.7.11.24]
- MAPKAPK2 (142001947): (RefSeq) MAP kinase-activated protein kinase 2 [K04443; EC 2.7.11.1]
- NFATC1 (142009451): nuclear factor of activated T-cells, cytoplasmic 1 [K04446]
- JUN (142017736): transcription factor AP-1 [K04448]
- AKT3 (142011134): (RefSeq) RAC-gamma serine\/threonine-protein kinase isoform X1 [K04456; EC 2.7.11.1]
- AKT1 (142014206): (RefSeq) RAC-alpha serine\/threonine-protein kinase [K04456; EC 2.7.11.1]
- AKT2 (142024315): (RefSeq) RAC-beta serine\/threonine-protein kinase [K04456; EC 2.7.11.1]
- MAP3K14 (142002765): (RefSeq) mitogen-activated protein kinase kinase kinase 14 isoform X1 [K04466; EC 2.7.11.25]
- 142015986: inhibitor of nuclear factor kappa-B kinase subunit alpha-like isoform X1 [K04467; EC 2.7.11.10]
- NFKB2 (142015892): nuclear factor of kappa light polypeptide gene enhancer in B-cells 2 [K04469]
- RHOA (142019348): Ras homolog gene family, member A [K04513]
- 142025092: Ras homolog gene family, member A [K04513]
- IRF9 (142004732): interferon regulatory factor 9 [K04693]
- NFKBIA (142014371): NF-kappa-B inhibitor alpha [K04734]
- RELA (142019277): transcription factor p65 [K04735]
- ITPR1 (142018951): inositol 1,4,5-triphosphate receptor type 1 [K04958]
- ITPR2 (142018509): inositol 1,4,5-triphosphate receptor type 2 [K04959]
- IL6 (142008851): interleukin 6 [K05405]
- IL12A (142018694): interleukin 12A [K05406]
- IL12B (142021295): interleukin 12B [K05425]
- IL10 (142001936): interleukin 10 [K05443]
- IL17D (142004451): interleukin 17D [K05492]
- SRC (142022358): (RefSeq) proto-oncogene tyrosine-protein kinase Src isoform X1 [K05704; EC 2.7.10.2]
- SYK (142013546): (RefSeq) tyrosine-protein kinase SYK [K05855; EC 2.7.10.2]
- PLCG2 (142020596): (RefSeq) 1-phosphatidylinositol 4,5-bisphosphate phosphodiesterase gamma-2 [K05859; EC 3.1.4.11]
- PRKCD (142018900): (RefSeq) protein kinase C delta type isoform X1 [K06068; EC 2.7.11.13]
- PPP3R1 (142010884): serine/threonine-protein phosphatase 2B regulatory subunit [K06268]
- 142003040: hepatic lectin-like [K06563]
- 142003214: hepatic lectin-like isoform X1 [K06563]
- MDM2 (142022873): E3 ubiquitin-protein ligase Mdm2 isoform X1 [K06643; EC 2.3.2.27]
- IKBKB (142004250): (RefSeq) inhibitor of nuclear factor kappa-B kinase subunit beta isoform X1 [K07209; EC 2.7.11.10]
- IKBKG (142024527): inhibitor of nuclear factor kappa-B kinase subunit gamma [K07210]
- IKBKE (142001781): (RefSeq) inhibitor of nuclear factor kappa-B kinase subunit epsilon isoform X1 [K07211; EC 2.7.11.10]
- 142001007: tyrosine-protein phosphatase non-receptor type 11-like isoform X1 [K07293; EC 3.1.3.48]
- PTPN11 (142022619): (RefSeq) tyrosine-protein phosphatase non-receptor type 11 isoform X1 [K07293; EC 3.1.3.48]
- BCL10 (142017749): B-cell CLL/lymphoma 10 [K07368]
- ARHGEF12 (142001691): Rho guanine nucleotide exchange factor 12 [K07532]
- KRAS (142018602): GTPase KRas [K07827]
- 142024355: GTPase KRas [K07827]
- NRAS (142001792): GTPase NRas [K07828]
- RRAS2 (142015493): Ras-related protein R-Ras2 [K07830]
- RRAS (142024282): Ras-related protein R-Ras2 [K07830]
- MRAS (142017083): Ras-related protein M-Ras [K07831]
- FCER1G (142003835): high affinity immunoglobulin epsilon receptor subunit gamma [K07983]
- 142004736: ubiquitin carboxyl-terminal hydrolase CYLD-like isoform X1 [K08601; EC 3.4.19.12]
- 142009087: ubiquitin carboxyl-terminal hydrolase CYLD-like [K08601; EC 3.4.19.12]
- CYLD (142020742): (RefSeq) ubiquitin carboxyl-terminal hydrolase CYLD isoform X1 [K08601; EC 3.4.19.12]
- PLK3 (142017493): (RefSeq) serine\/threonine-protein kinase PLK3 [K08862; EC 2.7.11.21]
- BCL3 (142003562): B-cell CLL/lymphoma 3 protein [K09258]
- IRF1 (142021114): interferon regulatory factor 1 [K09444]
- 142005953: snaclec coagulation factor IX-binding protein subunit A-like [K10058]
- 142007109: C-type lectin domain family 4 member A-like [K10058]
- 142020354: C-type lectin domain family 1 member B [K10070]
- STAT1 (142017225): signal transducer and activator of transcription 1 [K11220]
- STAT2 (142003051): signal transducer and activator of transcription 2 [K11221]
- PTGS2 (142017726): (RefSeq) prostaglandin G\/H synthase 2 [K11987; EC 1.14.99.1]
- EGR2 (142016065): early growth response protein 2 [K12496]
- CARD9 (142023954): caspase recruitment domain-containing protein 9 [K12794]
- 142015183: apoptosis-associated speck-like protein containing a CARD [K12799]
- 142014808: NACHT, LRR and PYD domains-containing protein 3-like [K12800]
- 142014811: NACHT, LRR and PYD domains-containing protein 3-like isoform X1 [K12800]
- LSP1 (142014758): lymphocyte-specific protein 1 [K14957]
- KSR1 (142023324): kinase suppressor of Ras 1 [K14958]
- NFATC2 (142022106): nuclear factor of activated T-cells, cytoplasmic 2 [K17332]
- NFATC3 (142020921): nuclear factor of activated T-cells, cytoplasmic 3 [K17333]
- NFATC4 (142004738): nuclear factor of activated T-cells, cytoplasmic 4 [K17334]
- 142020863: C-C motif chemokine 17 [K21083]
- CBLB (142015463): E3 ubiquitin-protein ligase CBL-B isoform X1 [K22517; EC 2.3.2.27]
